Biotin biosynthesis in Nocardia tenerifensis

Class: Cofactor biosynthesis. Proteins placed by automatic annotation (unreviewed entries).

Sub-pathway: 7,8-diaminononanoate from 8-amino-7-oxononanoate (SAM route)
Step 1 of 1: adenosylmethionine--8-amino-7-oxononanoate transaminase (EC 2.6.1.62). Genes: bioA (DFR70_107264, A0A318JZC0)
  (8S)-8-amino-7-oxononanoate + S-adenosyl-L-methionine = S-adenosyl-4-methylsulfanyl-2-oxobutanoate + (7R,8S)-7,8-diammoniononanoate [RHEA:16861]

Sub-pathway: biotin from 7,8-diaminononanoate
Step 1 of 2: dethiobiotin synthase (EC 6.3.3.3). Genes: bioD (DFR70_107268, A0A318JX71)
  (7R,8S)-7,8-diammoniononanoate + CO2 + ATP = (4R,5S)-dethiobiotin + ADP + phosphate + 3 H(+) [RHEA:15805]
Step 2 of 2: biotin synthase (EC 2.8.1.6). Genes: bioB (DFR70_107278, A0A318JX82)
  (4R,5S)-dethiobiotin + (sulfur carrier)-SH + 2 reduced [2Fe-2S]-[ferredoxin] + 2 S-adenosyl-L-methionine = (sulfur carrier)-H + biotin + 2 5'-deoxyadenosine + 2 L-methionine + 2 oxidized [2Fe-2S]-[ferredoxin] [RHEA:22060]
